Organism: Sorghum bicolor
Source: SorghumCyc 1.0.1 (computationally predicted pathway/genome database)

Reactions in order:
1. O2 + L-arginine => 4-guanidinobutyramide + H2O + CO2 (EC 1.13.12.1)
   no enzyme is linked to this step in the database
2. 4-guanidinobutyramide + H2O => ammonia + 4-guanidinobutyrate (EC 3.5.1.4)
   enzyme: amidase, putative, encoded by Sb02g033200.1 (SB02G033200.1), Sb02g033210.1 (SB02G033210.1), Sb02g033220.1 (SB02G033220.1), Sb01g025910.1 (SB01G025910.1), Sb06g002860.1 (SB06G002860.1), Sb06g002870.1 (SB06G002870.1)
   enzyme: expressed protein, encoded by Sb02g039510.1 (SB02G039510.1), Sb01g010650.1 (SB01G010650.1), Sb04g027520.1 (SB04G027520.1), Sb04g027530.1 (SB04G027530.1)
   enzyme: glutamyl-tRNA, putative, expressed, encoded by Sb08g004400.1 (SB08G004400.1), Sb06g000410.1 (SB06G000410.1), Sb06g030390.1 (SB06G030390.1), Sb05g004540.1 (SB05G004540.1)
   enzyme: amidase, putative, expressed, encoded by Sb05g020350.1 (SB05G020350.1)
3. H2O + 4-guanidinobutyrate => urea + 4-aminobutyrate (EC 3.5.3.7)
   no enzyme is linked to this step in the database

Genes (15): Sb02g033200.1, Sb02g033210.1, Sb02g033220.1, Sb02g039510.1, Sb01g010650.1, Sb01g025910.1, Sb08g004400.1, Sb06g000410.1, Sb06g002860.1, Sb06g002870.1, Sb06g030390.1, Sb05g004540.1, Sb05g020350.1, Sb04g027520.1, Sb04g027530.1

Pathway name: arginine degradation X (arginine monooxygenase pathway)

Identifier: ARGDEG-V-PWY
Pathway class: Arginine Degradation
Linked pathways: 4-aminobutyrate -> superpathway of 4-aminobutanoate degradation
Expected taxonomic range: Eukaryota; Actinobacteria
Evidence: computational
